MapMan bin: Protein biosynthesis > ribosome biogenesis > small ribosomal subunit (SSU) > SSU processome > pre-40S ribosomal subunit nuclear assembly > UtpB module > assembly factor (UTP12)
Species: Chara braunii
Database: MapMan bin assignment (PLAZA 5.0)
Identifier: 17.1.3.2.1.3.3
Parent bin: Protein biosynthesis > ribosome biogenesis > small ribosomal subunit (SSU) > SSU processome > pre-40S ribosomal subunit nuclear assembly > UtpB module

Genes assigned to this bin (1):
- CBR_g3060
